NAC053 targets
Arabidopsis thaliana, PlantRegMap

Transcription factor gene: AT3G10500
Family: NAC
Product: NAC domain containing protein 53
Method: promoter scan with the factor's binding motif, no further support

Genes with the motif in their promoter (690):
AT3G02590, AT1G02330, AT5MAT, AT4G25580, AT5G01445, ZCF37, NAC017, AT1G26350, MAPKKK7, HA6, AT1G09050, AT1G65120, NET1B, AT2G30150, AT1G21470, AT5G50620, AT4G27400, AT1G44180, AT1G69300, AT1G30680, AT3G61035, AT5G62300, AT3G22080, AT2G29220, AT2G23390,
PHB7, COBL1, AT1G57777, AT1G23240, AT5G37140, SCPL43, AT4G32785, AT3G28230, NAC095, AT5G17580, AT4G17713, AT5G06930, AT1G64050, AT1G50680, MIR416, sks10, CDL1, AT4G02230, AT3G46340, AT2G07140, AT1G43010, AT1G61880, AT4G27652, AT5G24040, AT5G59460,
AT4G08550, AT1G62310, ZEU1, ZAT7, AT3G27900, TAF11b, AT5G04045, HRGP1, AT4G17270, AT4G00234, AT3G10750, VAG2, PUB43, AT1G17160, AT1G35030, HVA22A, AT4G16015, CYP81D3, HEMA3, AT3G11800, AT4G19580, GAE2, AT2G03130, AT5G15000, AT2G41640,
BAT5, AT5G04000, AT1G77350, AT1G75720, AT1G27260, AT1G49900, PRXIIF, AT5G24640, AT5G14602, AT3G21570, PLAT1, AT1G55928, AT5G37200, AT3G46901, AT4G31620, CER1, AT3G21130, AT5G57535, AT4G22285, FLA2, AT1G70949, FMO GS-OX4, AT1G11684, AT5G37280, AT1G11572,
AT4G02715, AT3G03930, AT5G62840, AT4G12731, AT4G19645, AT3G10760, AT2G14800, PIMT2, AT3G45090, AT1G62110, AT3G58877, AT2G41445, ILL5, MIR853, AT2G43880, AGL55, FAP3, UBP14, AT5G53680, AT5G58210, AT3G29830, CYP81D8, AT3G59695, MES15, AT3G03270,
AT1G17910, AT5G24000, AT1G67856, AT1G29570, AT3G29720, MYC4, AT1G14640, MIR842, CYP96A14P, PUM21, AT2G43960, ZF3, AT3G27865, AT2G35430, AT5G37160, TET3, AT4G01023, AT1G09410, AT1G59312, AT2G20380, AT4G32060, AT2G34610, AT2G33200, AT1G62170, AT4G27980,
AT1G57720, PHB5, AT1G59950, AT2G39782, AT5G03810, NAC094, AT2G31460, ABCE3, AT1G33270, AT5G53230, TET13, AT1G12850, AT3G60420, AT5G51360, AT2G28970, AT1G03660, AT3G05327, PELPK2, AT5G35640, TSF, FT1, AT1G17310, ROP1, FHY1, AT1G46912,
AT1G34830, TOC75-I, AT1G55390, AT2G22360, AT1G48190, AT2G23830, ROC4, SK10, WRKY4, AT3G44780, AT1G53110, MOB1-like, AT1G06640, GRF8, SYP131, AT5G32597, AT2G39790, AT5G44390, AT2G18670, CYCA3;3, AT1G20760, LUL2, AT1G19390, AT3G20180, AT5G18490,
AT1G60070, AT1G23510, AT2G30550, AT5G41170, AT4G39670, AT1G12855, AT3G11780, AT5G56370, CYP86C2, AT5G53960, AT3G53490, AT5G03180, AT3G44180, AT5G46140, AT1G58936, AT5G23470, YUC7, SNC1, AT3G15040, XTH18, AT1G23710, BCA5, iPGAM1, GAD5, ABCC15,
AT5G59060, AT1G23850, AT5G55150, ACC2, AT1G07860, ERO1, AT3G23350, RPL12-B, AT2G23110, AT1G61710, GolS10, AT1G05330, AT5G22820, MAMI, AT1G51900, AT2G22201, AT1G50890, AT5G04550, CAX4, AT1G09820, AT3G24570, AT1G02550, AT5G15390, AT2G19310, ADF2,
CYP71A22, AT1G50870, MYB16, GTG1, AT3G14700, CPK18, AT1G53030, AT4G38560, PEN2, AT2G18190, AT1G51840, AT2G29360, AT5G05480, AT1G27820, MNS2, AT4G01455, GAUT10, AT5G41110, RACK1C_AT, AT4G30320, HA8, UGT73C6, AT3G23180, AT1G26410, AT2G20760,
AT1G33925, CSLB02, PSAG, BIN4, CYP705A25, AT3G44760, SIB2, PLP8, RD21A, SUC9, AT1G67020, AT5G18037, AT2G19890, AT3G20220, AT4G30872, AT5G41740, AT1G10790, ARPC3, AT1G34825, AT5G37760, AT5G01320, GGPS6, AT5G37290, AT3G43910, AT2G32520,
PRK5, CBL7, AT5G38940, AT1G58643, AT3G09020, AT3G03405, AT5G18005, AT4G37409, AT1G19040, AT5G42150, AT1G02540, NTL, AT5G14495, IAA10, TRFL2, FLA21, AT5G13210, AT1G31910, AT5G46530, EIL2, AT4G13680, AT5G41780, AT1G22290, AT3G06019, AT1G17960,
AT5G17900, SHY2, AT3G48346, AT5G13090, MAP1D, AT4G16190, AT1G76360, AT1G52990, AT4G23580, ABC4, AT3G58940, GSO2, AT4G10010, RL5, AT2G30840, AT5G27020, AT1G22680, STP11, AT5G12070, AT5G43390, AT3G21790, AT1G35040, NTRB, AT5G16286, AT1G15680,
AT5G53490, AT1G07500, AT3G19330, AT1G61540, ABCI9, AT5G48190, AT3G16851, PRMT10, AT1G76994, AT2G40710, KEU, AT5G42053, AT1G01453, CYP94D2, AT1G47810, AT2G31335, ATMPK13, AT3G59170, PHYE, AT2G03230, AT4G14260, AT1G23830, AT1G32030, AT5G18040, AT1G34910,
AT1G27890, HLECRK, AT2G31018, AT1G64020, AT5G63690, AT1G12020, EMB3119, AT5G61050, AT2G21820, ChiC, CASP5, CS26, AT1G65170, AT5G61510, AT5G57790, AT2G29250, AT5G16330, AT1G46984, AT4G38552, AT3G09510, AT3G09975, AT4G19800, AT5G24050, U1A, AT1G34050,
AT1G20750, AT1G57690, AT5G63010, FUT10, AT5G26300, AT1G73710, AT3G14470, AT4G04690, AT3G28510, AT5G25030, RLP54, AT1G76910, AT5G51530, IGMT1, AT1G61460, AT2G07000, AT1G17345, AT1G47680, U6-29, AT2G22200, AT3G48220, NDB2, SFH12, AT5G57760, AT3G09340,
AT3G28950, AGL51, PER64, Iqd4, AT1G09310, AGL78, AT5G42290, AGL97, AT3G10350, AT3G46700, AT5G13360, AT4G29560, AT2G29850, AT4G22310, AT3G58230, RPP5, ZIP4, CYP94D1, KT5, CLE40, FLA6, AT3G09330, AATP1, AT5G27010, CYP71B19,
DCF, AT1G66930, MIR158a, AT5G53451, AT2G30942, AT2G31410, AT2G15670, UMAMIT43-psi, AT4G35733, GSTF12, AT4G21630, AT1G24570, AT5G35631, AT4G26170, AT3G28190, AT1G24250, AT4G11410, AT5G38930, EXPA17, AT5G50510, AT1G14315, AT1G33290, AT2G24250, AT4G39952, AT2G19660,
AT4G08730, AT1G20210, RPP4, AT5G59260, MIR172b, AT5G44910, AT1G50100, AT1G34795, UGE5, AT5G03480, AT1G21528, SHI, AT5G42490, AT3G21781, BGLU25, CDPK19, AT1G77340, AT1G49150, AT5G57570, AT3G12850, AT1G21529, AT5G16285, AT3G21310, ACYB-2, CXXS1,
AT1G73170, AT3G47610, AGL56, AT3G55190, AT5G53720, AT3G18957, AT1G05700, AT5G11560, AT2G34380, AT5G09770, SAC52, PRA1.G1, AT4G08740, AT5G50230, GATA20, AT3G24780, AT2G10340, AT2G02890, PAD2, AT2G42450, AT4G10955, AT1G24580, AT3G14060, AT1G18060, AT5G03580,
AT5G33399, AT4G01640, AT3G28570, BGLU5, MIR394a, AT3G50290, AT1G28610, AT1G17510, AT3G24580, AT4G14815, AT3G50674, AT1G61470, AT2G24420, AT1G21990, AT5G04267, AT1G49140, ftsh10, ARLA1B, AT3G05950, AT5G38390, AT5G21080, AT2G15345, AT3G08620, EMB2719, AT1G11510,
AT2G38150, GATB, AT1G06710, AT5G49640, AT2G44175, AT5G53592, AT2G26450, AT5G40140, AT2G36540, AT5G62970, AT1G12460, AT1G80320, AT5G59070, AT4G11770, AT1G23810, AT3G54130, AT4G17990, AT5G38250, AT4G12735, MIR866, AT5G44300, AT1G48220, AT1G31520, AT5G52490, NAC049,
GSTU23, AT5G01075, CA2, EMB175, AT5G51540, AT1G27270, UGLYAH, bZIP75, AT1G74410, ACT9, AT4G35220, RR20, TPX2, AT2G04050, AT1G35330, AT3G04200, AT5G66052, AT2G40500, AT5G17970, AT2G30160, AT5G61110, AT5G65274, HEMA2, BLH5, AT2G04170,
AT1G53220, AT4G17700, AT2G27700, RLP36, AT2G11620, MIR859, MIR774a, NAC024, AT1G70782, CPT, EIF4B1, CYP76C2, AT1G30660, EDA12, SQD1, CYP71A21, AT1G24062, AT5G18015, AT3G52260, PEX22, ATCSLA15, PMH2, MEE23, ENODL7, AT5G48710,
AT1G60300, AT1G09400, AT5G01390, CFM3A, hemf2, AT1G07940, AT5G54100, AT1G55660, AT5G10340, AT2G20350, CHX6A, AT2G16668, AT1G24230, AT5G59110, ST4C, TIM50, AT3G58020, AT5G03620, AT5G24430, AT5G51250, AT3G53980, AT3G13500, ZR3, AT1G44130, AT2G21830,
NDA1, Phox1, AT5G27310, AT2G29820, AT5G42460, AT2G33300, AT4G19820, MEE57, AT3G23680, EXO70D1, ENA, NAC071, AT1G78410, AT3G62850, OCT5, AT4G30310, AT3G07380, AT1G72760, AT4G00315, ORP1A, AT1G24430, AT1G65000, AT3G06780, AT1G05240, AT1G06148,
AT1G51120, AT2G30780, AT3G28610, AT5G67000, AT1G70780, AT1G29025, DBR1, AT4G17780, AT1G62935, FAB1C, AT1G73780, AT3G24850, AT2G41473, AT1G61170, AT2G18193
